MapMan bin: Cell cycle organisation > mitosis and meiosis > meiotic recombination > meiotic initiation > regulatory protein (DYAD/SWI1)
Species: Allium sativum
Database: MapMan bin assignment (PLAZA 5.0)
Identifier: 13.3.5.1.2
Parent bin: Cell cycle organisation > mitosis and meiosis > meiotic recombination > meiotic initiation

Genes assigned to this bin (2):
- Asa7G05758
- Asa7G05120
